Protoheme biosynthesis in Halalkalibacter wakoensis JCM 9140

Class: Porphyrin-containing compound metabolism. Proteins placed by automatic annotation (unreviewed entries).

Member: coproporphyrinogen III oxidase (coproporphyrin-forming) (EC 1.3.3.15). Genes: JCM9140_1926 (W4Q1S3), JCM9140_4716 (W4Q939)
  coproporphyrinogen III + 3 O2 = coproporphyrin III + 3 H2O2 [RHEA:43436]
Member: coproporphyrin ferrochelatase (EC 4.99.1.9). Genes: cpfC (JCM9140_1925, W4Q3G1)
  Fe-coproporphyrin III + 2 H(+) = coproporphyrin III + Fe(2+) [RHEA:49572]
